Clusters of the STRING functional association network
Organism: Solanum tuberosum
Each line gives the genes, then the name.

M0ZGJ5_SOLTU, M0ZMN8_SOLTU, M1AFF7_SOLTU, M1APA4_SOLTU, M1AW05_SOLTU, M1AYC6_SOLTU, M1B4E3_SOLTU, M1B5C1_SOLTU, M1B9Z6_SOLTU, M1BKU3_SOLTU, M1BKU4_SOLTU, M1BLY6_SOLTU, M1BNE8_SOLTU, M1BPR7_SOLTU, M1BQQ3_SOLTU, M1BYR6_SOLTU, RAD23-like, M1CK49_SOLTU, M1CYR4_SOLTU, M1D1T8_SOLTU, SPI4_SOLTU -> Mixed, incl. Ubiquitin associated domain, and Phosphatidylinositol 3- and 4-kinase
M0ZGJ5_SOLTU, M0ZMN8_SOLTU, M1APA4_SOLTU, M1AYC6_SOLTU, M1B4E3_SOLTU, M1B9Z6_SOLTU, M1BKU3_SOLTU, M1BKU4_SOLTU, M1BLY6_SOLTU, M1BNE8_SOLTU, M1BPR7_SOLTU, M1BQQ3_SOLTU, M1BYR6_SOLTU, RAD23-like, M1CYR4_SOLTU -> Mixed, incl. XPC-binding domain, and Ubiquilin
M0ZMN8_SOLTU, M1APA4_SOLTU, M1AYC6_SOLTU, M1B4E3_SOLTU, M1B9Z6_SOLTU, M1BLY6_SOLTU, M1BNE8_SOLTU, M1BPR7_SOLTU, RAD23-like, M1CYR4_SOLTU -> Mixed, incl. XPC-binding domain, and Ubiquilin
M1AYC6_SOLTU, M1B4E3_SOLTU, M1B9Z6_SOLTU, M1BPR7_SOLTU, RAD23-like -> XPC-binding domain, and Glycoprotein catabolic process
M1AA38_SOLTU, M1ANB8_SOLTU, M1CLN6_SOLTU, M1CQE0_SOLTU, M1D105_SOLTU -> Mixed, incl. STELLO-like, and Phosphatidylinositol 3- and 4-kinase
M1A9K8_SOLTU, M1CWT2_SOLTU, M1CXF1_SOLTU, M1D0P3_SOLTU, M1D0P5_SOLTU -> Trypsin-like peptidase domain
M0ZLG9_SOLTU, M0ZM00_SOLTU, M0ZWK6_SOLTU, M1A0K1_SOLTU, M1A184_SOLTU, M1A2I7_SOLTU, M1A346_SOLTU, M1A843_SOLTU, M1AHZ4_SOLTU, M1AJ46_SOLTU, M1AKX1_SOLTU, M1ALT1_SOLTU, M1AM74_SOLTU, M1ASL9_SOLTU, M1ATT5_SOLTU, M1AUY2_SOLTU, M1AW08_SOLTU, M1AW09_SOLTU, M1AW10_SOLTU, M1AW11_SOLTU, M1AY90_SOLTU, M1AYD1_SOLTU, M1B2T6_SOLTU, M1B496_SOLTU, M1B6D9_SOLTU, M1B8X2_SOLTU, M1BL99_SOLTU, M1BST4_SOLTU, M1BU97_SOLTU, M1BZV8_SOLTU, M1C035_SOLTU, M1C2R1_SOLTU, M1C4I8_SOLTU, M1C5L2_SOLTU, M1C817_SOLTU, M1CAZ9_SOLTU, M1CF84_SOLTU, M1CGJ9_SOLTU, M1CJE7_SOLTU, M1CK31_SOLTU, M1CM89_SOLTU, M1CM91_SOLTU, M1CM99_SOLTU, M1CNN0_SOLTU, M1CNZ9_SOLTU, M1CPW6_SOLTU, M1CSA3_SOLTU, M1CUF5_SOLTU, M1CX07_SOLTU, M1CZ69_SOLTU, M1D3Y3_SOLTU, M1D5U4_SOLTU, M1E1A4_SOLTU -> Mixed, incl. Protein neddylation, and COP9 signalosome
M0ZM00_SOLTU, M1A0K1_SOLTU, M1A184_SOLTU, M1A346_SOLTU, M1AHZ4_SOLTU, M1AKX1_SOLTU, M1AM74_SOLTU, M1AUY2_SOLTU, M1AW08_SOLTU, M1AW09_SOLTU, M1AW10_SOLTU, M1AW11_SOLTU, M1AYD1_SOLTU, M1B2T6_SOLTU, M1B496_SOLTU, M1B6D9_SOLTU, M1B8X2_SOLTU, M1BL99_SOLTU, M1BU97_SOLTU, M1C5L2_SOLTU, M1C817_SOLTU, M1CAZ9_SOLTU, M1CF84_SOLTU, M1CM91_SOLTU, M1CM99_SOLTU, M1CNZ9_SOLTU, M1CSA3_SOLTU, M1CUF5_SOLTU, M1CZ69_SOLTU, M1E1A4_SOLTU -> Protein neddylation, and Cullin
M0ZM00_SOLTU, M1A184_SOLTU, M1A346_SOLTU, M1AHZ4_SOLTU, M1AKX1_SOLTU, M1AM74_SOLTU, M1AUY2_SOLTU, M1AW09_SOLTU, M1AW11_SOLTU, M1AYD1_SOLTU, M1B496_SOLTU, M1B8X2_SOLTU, M1BU97_SOLTU, M1C5L2_SOLTU, M1C817_SOLTU, M1CAZ9_SOLTU, M1CF84_SOLTU, M1CM91_SOLTU, M1CM99_SOLTU, M1CNZ9_SOLTU, M1CSA3_SOLTU, M1CUF5_SOLTU, M1CZ69_SOLTU, M1E1A4_SOLTU -> Protein neddylation, and Cullin
M0ZM00_SOLTU, M1A184_SOLTU, M1A346_SOLTU, M1AHZ4_SOLTU, M1AKX1_SOLTU, M1AM74_SOLTU, M1AW09_SOLTU, M1AW11_SOLTU, M1B496_SOLTU, M1B8X2_SOLTU, M1BU97_SOLTU, M1C5L2_SOLTU, M1CAZ9_SOLTU, M1CF84_SOLTU, M1CM99_SOLTU, M1CNZ9_SOLTU, M1CSA3_SOLTU, M1CZ69_SOLTU -> Protein neddylation, and Elongin complex
M1A184_SOLTU, M1A346_SOLTU, M1AHZ4_SOLTU, M1AKX1_SOLTU, M1AM74_SOLTU, M1AW09_SOLTU, M1BU97_SOLTU, M1C5L2_SOLTU, M1CF84_SOLTU, M1CM99_SOLTU, M1CNZ9_SOLTU, M1CSA3_SOLTU, M1CZ69_SOLTU -> Protein neddylation, and Elongin complex
M1A184_SOLTU, M1A346_SOLTU, M1C5L2_SOLTU, M1CF84_SOLTU, M1CZ69_SOLTU -> Mixed, incl. Elongin complex, and Transcription corepressor binding
M1AHZ4_SOLTU, M1AM74_SOLTU, M1BU97_SOLTU, M1CM99_SOLTU, M1CNZ9_SOLTU, M1CSA3_SOLTU -> Protein neddylation
M0ZWK6_SOLTU, M1A2I7_SOLTU, M1AJ46_SOLTU, M1ASL9_SOLTU, M1ATT5_SOLTU, M1BST4_SOLTU, M1BZV8_SOLTU, M1C035_SOLTU, M1C2R1_SOLTU, M1C4I8_SOLTU, M1CGJ9_SOLTU, M1CK31_SOLTU, M1CNN0_SOLTU, M1CPW6_SOLTU, M1CX07_SOLTU, M1D3Y3_SOLTU, M1D5U4_SOLTU -> COP9 signalosome, and CPSF A subunit region
M1A2I7_SOLTU, M1AJ46_SOLTU, M1ASL9_SOLTU, M1BST4_SOLTU, M1C035_SOLTU, M1CGJ9_SOLTU, M1CK31_SOLTU, M1CNN0_SOLTU, M1CPW6_SOLTU, M1CX07_SOLTU, M1D5U4_SOLTU -> COP9 signalosome
M1A2I7_SOLTU, M1BST4_SOLTU, M1CGJ9_SOLTU, M1CNN0_SOLTU, M1CX07_SOLTU -> COP9 signalosome assembly, and Positive regulation of G2/M transition of mitotic cell cycle
M0ZJX0_SOLTU, M1A5N9_SOLTU, M1A6N5_SOLTU, M1A8M6_SOLTU, M1AHC7_SOLTU, M1AHT2_SOLTU, M1AHT3_SOLTU, M1AKL9_SOLTU, M1APP6_SOLTU, M1AT40_SOLTU, M1B4U2_SOLTU, M1CHC5_SOLTU, M1CJE6_SOLTU, M1CXM6_SOLTU, M1D5G9_SOLTU, M1D5H0_SOLTU, M1D832_SOLTU, M1DAH8_SOLTU, M1DBA4_SOLTU, M1DI75_SOLTU, M1DIY0_SOLTU, M1DN42_SOLTU, M1DRX5_SOLTU, M1DY05_SOLTU -> SKP1-like, dimerisation domain superfamily, and Cullin
M0ZJX0_SOLTU, M1A5N9_SOLTU, M1A8M6_SOLTU, M1AHT3_SOLTU, M1AKL9_SOLTU, M1APP6_SOLTU, M1AT40_SOLTU, M1CHC5_SOLTU, M1CJE6_SOLTU, M1CXM6_SOLTU, M1D5G9_SOLTU, M1D5H0_SOLTU, M1DAH8_SOLTU, M1DBA4_SOLTU, M1DN42_SOLTU, M1DRX5_SOLTU, M1DY05_SOLTU -> Mixed, incl. SKP1 component, dimerisation, and Cullin
M1A8M6_SOLTU, M1AKL9_SOLTU, M1APP6_SOLTU, M1AT40_SOLTU, M1CHC5_SOLTU, M1CJE6_SOLTU, M1D5G9_SOLTU, M1D5H0_SOLTU, M1DN42_SOLTU, M1DY05_SOLTU -> Mixed, incl. SKP1 component, dimerisation, and Cullin, conserved site
M1AKL9_SOLTU, M1APP6_SOLTU, M1AT40_SOLTU, M1D5H0_SOLTU, M1DY05_SOLTU -> Cullin, conserved site, and SKP1 component, dimerisation
M1A8M6_SOLTU, M1CHC5_SOLTU, M1CJE6_SOLTU, M1D5G9_SOLTU, M1DN42_SOLTU -> RING-H2 finger protein ATL20-22-like, and SKP1 component, dimerisation
K7VPB9_SOLTU, K7X8C6_SOLTU, M0ZGF3_SOLTU, M0ZGV1_SOLTU, M0ZLF5_SOLTU, M0ZQ77_SOLTU, M0ZTH7_SOLTU, M0ZVU1_SOLTU, M0ZVZ8_SOLTU, M0ZWM9_SOLTU, M0ZWY1_SOLTU, M0ZZE1_SOLTU, M1A0H2_SOLTU, M1A193_SOLTU, M1A4X7_SOLTU, M1A549_SOLTU, M1A5A2_SOLTU, M1AHV1_SOLTU, M1AIQ7_SOLTU, M1AIR2_SOLTU, M1ASG4_SOLTU, M1AVA9_SOLTU, M1AVB0_SOLTU, M1AW92_SOLTU, M1AWS4_SOLTU, M1AZ88_SOLTU, M1B5C9_SOLTU, M1B8I4_SOLTU, M1B8P4_SOLTU, M1BE30_SOLTU, M1BH34_SOLTU, M1BJA1_SOLTU, M1BJL0_SOLTU, M1BK75_SOLTU, M1BSL2_SOLTU, M1BU82_SOLTU, M1BU98_SOLTU, M1BWW1_SOLTU, M1BZX5_SOLTU, M1C0N2_SOLTU, M1C0T1_SOLTU, M1C245_SOLTU, M1C4J0_SOLTU, M1C5Y8_SOLTU, M1C5Z0_SOLTU, M1CJ63_SOLTU, M1CJJ0_SOLTU, M1CQK7_SOLTU, M1CVQ8_SOLTU, M1CWI2_SOLTU, M1CWR6_SOLTU, M1D7K3_SOLTU, UBI3, Q2PYX5_SOLTU, Q2V986_SOLTU, Q2XTC0_SOLTU, Q3HVN0_SOLTU -> Ubiquitin-conjugating enzyme E2, and Ubiquitin domain
K7VPB9_SOLTU, M0ZGF3_SOLTU, M0ZGV1_SOLTU, M0ZLF5_SOLTU, M0ZQ77_SOLTU, M0ZTH7_SOLTU, M0ZVU1_SOLTU, M0ZVZ8_SOLTU, M0ZWM9_SOLTU, M0ZWY1_SOLTU, M0ZZE1_SOLTU, M1A0H2_SOLTU, M1A193_SOLTU, M1A4X7_SOLTU, M1A5A2_SOLTU, M1AHV1_SOLTU, M1AIQ7_SOLTU, M1AIR2_SOLTU, M1ASG4_SOLTU, M1AVA9_SOLTU, M1AVB0_SOLTU, M1AW92_SOLTU, M1AWS4_SOLTU, M1AZ88_SOLTU, M1B5C9_SOLTU, M1B8I4_SOLTU, M1BE30_SOLTU, M1BH34_SOLTU, M1BJA1_SOLTU, M1BJL0_SOLTU, M1BSL2_SOLTU, M1BU82_SOLTU, M1BU98_SOLTU, M1BZX5_SOLTU, M1C0N2_SOLTU, M1C0T1_SOLTU, M1C245_SOLTU, M1C4J0_SOLTU, M1C5Y8_SOLTU, M1C5Z0_SOLTU, M1CJ63_SOLTU, M1CJJ0_SOLTU, M1CQK7_SOLTU, M1CVQ8_SOLTU, M1CWI2_SOLTU, M1D7K3_SOLTU, UBI3, Q2PYX5_SOLTU, Q2V986_SOLTU, Q2XTC0_SOLTU, Q3HVN0_SOLTU -> Ubiquitin-conjugating enzyme E2, and Ubiquitin domain
K7VPB9_SOLTU, M0ZGF3_SOLTU, M0ZGV1_SOLTU, M0ZLF5_SOLTU, M0ZTH7_SOLTU, M0ZVU1_SOLTU, M0ZVZ8_SOLTU, M0ZWM9_SOLTU, M0ZZE1_SOLTU, M1A0H2_SOLTU, M1A193_SOLTU, M1A5A2_SOLTU, M1AHV1_SOLTU, M1AIQ7_SOLTU, M1AIR2_SOLTU, M1ASG4_SOLTU, M1AVA9_SOLTU, M1AVB0_SOLTU, M1AW92_SOLTU, M1AWS4_SOLTU, M1AZ88_SOLTU, M1B5C9_SOLTU, M1BE30_SOLTU, M1BH34_SOLTU, M1BJA1_SOLTU, M1BJL0_SOLTU, M1BSL2_SOLTU, M1BU82_SOLTU, M1BU98_SOLTU, M1BZX5_SOLTU, M1C0N2_SOLTU, M1C0T1_SOLTU, M1C4J0_SOLTU, M1C5Y8_SOLTU, M1C5Z0_SOLTU, M1CJ63_SOLTU, M1CJJ0_SOLTU, M1CQK7_SOLTU, M1CVQ8_SOLTU, M1CWI2_SOLTU, UBI3, Q2PYX5_SOLTU, Q2V986_SOLTU, Q2XTC0_SOLTU, Q3HVN0_SOLTU -> Ubiquitin-conjugating enzyme E2, and Ubiquitin domain
K7VPB9_SOLTU, M0ZGF3_SOLTU, M0ZLF5_SOLTU, M0ZTH7_SOLTU, M0ZVU1_SOLTU, M0ZVZ8_SOLTU, M0ZWM9_SOLTU, M1A0H2_SOLTU, M1A5A2_SOLTU, M1AHV1_SOLTU, M1AIQ7_SOLTU, M1AIR2_SOLTU, M1ASG4_SOLTU, M1AVA9_SOLTU, M1AVB0_SOLTU, M1AW92_SOLTU, M1AZ88_SOLTU, M1B5C9_SOLTU, M1BE30_SOLTU, M1BH34_SOLTU, M1BJA1_SOLTU, M1BJL0_SOLTU, M1BSL2_SOLTU, M1BU82_SOLTU, M1BU98_SOLTU, M1C0T1_SOLTU, M1C4J0_SOLTU, M1C5Y8_SOLTU, M1C5Z0_SOLTU, M1CJ63_SOLTU, M1CJJ0_SOLTU, M1CQK7_SOLTU, M1CVQ8_SOLTU, M1CWI2_SOLTU, UBI3, Q2PYX5_SOLTU, Q2V986_SOLTU, Q2XTC0_SOLTU, Q3HVN0_SOLTU -> Mixed, incl. Synthesis of active ubiquitin: roles of E1 and E2 enzymes, and Ubiquitin domain
M0ZLF5_SOLTU, M0ZTH7_SOLTU, M0ZVZ8_SOLTU, M0ZWM9_SOLTU, M1A0H2_SOLTU, M1A5A2_SOLTU, M1AHV1_SOLTU, M1AIQ7_SOLTU, M1ASG4_SOLTU, M1AVA9_SOLTU, M1AVB0_SOLTU, M1AZ88_SOLTU, M1B5C9_SOLTU, M1BE30_SOLTU, M1BH34_SOLTU, M1BJA1_SOLTU, M1BJL0_SOLTU, M1BSL2_SOLTU, M1BU82_SOLTU, M1BU98_SOLTU, M1C4J0_SOLTU, M1C5Y8_SOLTU, M1C5Z0_SOLTU, M1CJ63_SOLTU, M1CJJ0_SOLTU, M1CQK7_SOLTU, M1CWI2_SOLTU, UBI3, Q2PYX5_SOLTU, Q2V986_SOLTU, Q2XTC0_SOLTU, Q3HVN0_SOLTU -> Synthesis of active ubiquitin: roles of E1 and E2 enzymes, and Ubiquitin domain
M0ZLF5_SOLTU, M0ZTH7_SOLTU, M0ZVZ8_SOLTU, M0ZWM9_SOLTU, M1A0H2_SOLTU, M1A5A2_SOLTU, M1AHV1_SOLTU, M1AIQ7_SOLTU, M1ASG4_SOLTU, M1AVA9_SOLTU, M1AVB0_SOLTU, M1AZ88_SOLTU, M1B5C9_SOLTU, M1BE30_SOLTU, M1BH34_SOLTU, M1BU82_SOLTU, M1C4J0_SOLTU, M1C5Y8_SOLTU, M1C5Z0_SOLTU, M1CJ63_SOLTU, M1CWI2_SOLTU, UBI3, Q2V986_SOLTU, Q2XTC0_SOLTU -> Synthesis of active ubiquitin: roles of E1 and E2 enzymes, and Ubiquitin domain
M0ZLF5_SOLTU, M1A5A2_SOLTU, M1ASG4_SOLTU, M1AVA9_SOLTU, M1AVB0_SOLTU, M1AZ88_SOLTU, M1B5C9_SOLTU, M1BE30_SOLTU, M1BH34_SOLTU, M1BU82_SOLTU, M1C4J0_SOLTU, M1C5Y8_SOLTU, M1C5Z0_SOLTU, M1CJ63_SOLTU, M1CWI2_SOLTU, UBI3, Q2V986_SOLTU, Q2XTC0_SOLTU -> Ubiquitin domain, and Synthesis of active ubiquitin: roles of E1 and E2 enzymes
M1A5A2_SOLTU, M1ASG4_SOLTU, M1AVA9_SOLTU, M1AVB0_SOLTU, M1BE30_SOLTU, M1BH34_SOLTU, M1BU82_SOLTU, M1C4J0_SOLTU, M1CJ63_SOLTU, M1CWI2_SOLTU, UBI3, Q2V986_SOLTU, Q2XTC0_SOLTU -> Mixed, incl. Ubiquitin domain, and Ubiquitin-activating enzyme E1
M1AVA9_SOLTU, M1AVB0_SOLTU, M1BE30_SOLTU, M1BU82_SOLTU, M1CJ63_SOLTU, Q2V986_SOLTU -> Ubiquitin-activating enzyme E1, and E3 ubiquitin-protein ligase HECTD1/TRIP12-like
M1A5A2_SOLTU, M1BH34_SOLTU, M1C4J0_SOLTU, M1CWI2_SOLTU, UBI3 -> Ubiquitin domain
M0ZTH7_SOLTU, M0ZVZ8_SOLTU, M0ZWM9_SOLTU, M1A0H2_SOLTU, M1AIQ7_SOLTU -> Synthesis of active ubiquitin: roles of E1 and E2 enzymes, and Cellular response to water deprivation
A4UV11_SOLTU, K7XKT4_SOLTU, M0ZSE8_SOLTU, M1A5C6_SOLTU, M1AFK7_SOLTU, M1ATE7_SOLTU, M1AUY6_SOLTU, M1B275_SOLTU, M1BDD8_SOLTU, M1BEF2_SOLTU, M1BJP4_SOLTU, M1BM03_SOLTU, M1BXI3_SOLTU, M1BZ12_SOLTU, M1C6A5_SOLTU, M1CK16_SOLTU, M1CKD4_SOLTU, M1CVD3_SOLTU, M1CZP0_SOLTU, M1D4J4_SOLTU, Q307Y8_SOLTU -> Cytosolic large ribosomal subunit
M0ZGJ4_SOLTU, M0ZGY0_SOLTU, M0ZJ23_SOLTU, M0ZKN5_SOLTU, M0ZV17_SOLTU, M0ZXY8_SOLTU, M1A3X8_SOLTU, M1A548_SOLTU, M1A7W2_SOLTU, M1A943_SOLTU, M1ADM4_SOLTU, M1AED1_SOLTU, M1AJ07_SOLTU, M1ALI0_SOLTU, M1B380_SOLTU, M1B397_SOLTU, M1B8C9_SOLTU, M1B8V2_SOLTU, M1BJL2_SOLTU, M1C0J7_SOLTU, M1C498_SOLTU, M1C866_SOLTU, M1CIH5_SOLTU, M1CKB7_SOLTU, M1CPD4_SOLTU, M1CZN0_SOLTU, M1D1X2_SOLTU, M1D3F4_SOLTU, M1D3F5_SOLTU, M1D730_SOLTU, M1DIV0_SOLTU -> Protein sumoylation, and SUMO-specific endopeptidase activity
M0ZGJ4_SOLTU, M0ZGY0_SOLTU, M0ZJ23_SOLTU, M0ZV17_SOLTU, M1A3X8_SOLTU, M1A548_SOLTU, M1A7W2_SOLTU, M1ADM4_SOLTU, M1AED1_SOLTU, M1ALI0_SOLTU, M1B397_SOLTU, M1B8C9_SOLTU, M1B8V2_SOLTU, M1BJL2_SOLTU, M1C0J7_SOLTU, M1C498_SOLTU, M1CKB7_SOLTU, M1CPD4_SOLTU, M1D1X2_SOLTU, M1D3F4_SOLTU, M1D3F5_SOLTU, M1DIV0_SOLTU -> Protein sumoylation
M0ZGJ4_SOLTU, M0ZGY0_SOLTU, M0ZJ23_SOLTU, M1A3X8_SOLTU, M1A7W2_SOLTU, M1ADM4_SOLTU, M1AED1_SOLTU, M1ALI0_SOLTU, M1B397_SOLTU, M1B8C9_SOLTU, M1B8V2_SOLTU, M1BJL2_SOLTU, M1C0J7_SOLTU, M1C498_SOLTU, M1CKB7_SOLTU, M1D1X2_SOLTU, M1D3F4_SOLTU -> Protein sumoylation
M0ZJ23_SOLTU, M1A7W2_SOLTU, M1ADM4_SOLTU, M1B397_SOLTU, M1B8C9_SOLTU, M1B8V2_SOLTU, M1BJL2_SOLTU, M1C0J7_SOLTU, M1C498_SOLTU, M1CKB7_SOLTU, M1D1X2_SOLTU -> Protein sumoylation
M0ZJ23_SOLTU, M1A7W2_SOLTU, M1ADM4_SOLTU, M1B8V2_SOLTU, M1C0J7_SOLTU, M1C498_SOLTU -> SUMOylation of transcription factors
M1B397_SOLTU, M1B8C9_SOLTU, M1BJL2_SOLTU, M1CKB7_SOLTU, M1D1X2_SOLTU -> SUMO activating enzyme complex, and Ubiquitin family
K7XKT4_SOLTU, M0ZSE8_SOLTU, M1A5C6_SOLTU, M1ATE7_SOLTU, M1AUY6_SOLTU, M1BDD8_SOLTU, M1BEF2_SOLTU, M1BJP4_SOLTU, M1BM03_SOLTU, M1BXI3_SOLTU, M1C6A5_SOLTU, M1CK16_SOLTU, M1CKD4_SOLTU, M1CVD3_SOLTU, M1CZP0_SOLTU, Q307Y8_SOLTU -> Cytosolic large ribosomal subunit
